Pathway: Vibrio cholerae infection - Aeromonas mytilicola subsp. aquatica
KEGG pathway amyq05110
Organism: Aeromonas mytilicola subsp. aquatica (Prokaryotes > Bacteria > other Gammaproteobacteria > Aeromonas)
The steps and any description are KEGG's general ones. This genome's genes are matched to them by orthology.
Only part of this genome's gene assignments is listed here.
Class: Human Diseases > Infectious disease: bacterial

Cholera toxin (CTX) is one of the main virulence factors of Vibrio cholerae. Once secreted, CTX B-chain (CTXB) binds to ganglioside GM1 on the surface of the host's cells. After binding takes place, the entire CTX complex is carried from plasma membrane (PM) to endoplasmic reticulum (ER). In the ER, the A-chain (CTXA) is recognized by protein disulfide isomerase (PDI), unfolded, and delivered to the membrane where the membrane-associated ER-oxidase, Ero1, oxidizes PDI to release the CTXA into the protein-conducting channel, Sec61. CTXA is then retro-translocated to the cytosol and induces water and electrolyte secretion by increasing cAMP levels via adenylate cyclase (AC) to exert toxicity. Other than CTX, Vibrio cholerae generates several toxins that are perilous to eukaryotic cells. Zonula occludens toxin (ZOT) causes tight junction disruption through protein kinase C-dependent actin polymerization. RTX toxin (RtxA) causes actin depolymerization by covalently cross-linking actin monomers into dimers, trimers, and higher multimers. Vibrio cholerae cytolysin (VCC) is an important pore-forming toxin. The assembly of VCC anion channels in cells cause vacuolization and lysis.

## Genes
* gbpA (ACFWHB_17995): N-acetylglucosamine-binding protein A [K21712]
